Pyridoxal 5'-phosphate salvage in Maribacter cobaltidurans

Class: Cofactor metabolism. Proteins placed by automatic annotation (unreviewed entries).

Sub-pathway: pyridoxal 5'-phosphate from pyridoxine 5'-phosphate
Step 1 of 1: pyridoxal 5'-phosphate synthase (EC 1.4.3.5). Genes: pdxH (CJ263_15040, A0A223V900)
  pyridoxine 5'-phosphate + O2 = pyridoxal 5'-phosphate + H2O2 [RHEA:15149]
  pyridoxamine 5'-phosphate + O2 + H2O = pyridoxal 5'-phosphate + H2O2 + NH4(+) [RHEA:15817]
